# Ascorbate and aldarate metabolism - Oceanotoga sp. DSM 15011
KEGG pathway ocs00053
Organism: Oceanotoga sp. DSM 15011 (Prokaryotes > Bacteria > Thermotogota > Oceanotoga)
Genes are placed on KEGG's reference pathway by orthology. The organism may not use every step.
Only part of this genome's gene assignments is listed here.
Class: Metabolism > Carbohydrate metabolism

[UDP-GlcA/GalA biosynthesis, UDP-Glc => UDP-GlcA => UDP-GalA (module M00999, complete in this genome)]
(1) UDP-glucose => UDP-glucuronate. UDP-glucose + H2O + 2 NAD+ <=> UDP-glucuronate + 2 NADH + 2 H+ (R00286, EC 1.1.1.22). Catalysed by UDPglucose 6-dehydrogenase: OF820_08820.
(2) UDP-glucuronate <=> UDP-D-galacturonate (R01385, EC 5.1.3.6). Catalysed by UDP-glucuronate 4-epimerase: OF820_08815.

[Further reactions]
Ascorbate => L-Ascorbate 6-phosphate. Protein N(pi)-phospho-L-histidine + Ascorbate <=> Protein histidine + L-Ascorbate 6-phosphate (R07671, EC 2.7.1.194). Catalysed by ascorbate PTS system EIIA or EIIAB component: OF820_04840; ascorbate PTS system EIIB component: OF820_04835, OF820_07790, OF820_09420.
D-Glucuronolactone <=> D-Glucarate. D-Glucuronolactone + NAD+ + 2 H2O <=> D-Glucarate + NADH + H+ (R02957, EC 1.2.1.3). Catalysed by aldehyde dehydrogenase (NAD+): OF820_07050.
2,5-Dioxopentanoate <=> 2-Oxoglutarate. 2,5-Dioxopentanoate + NADP+ + H2O <=> 2-Oxoglutarate + NADPH + H+ (R00264, EC 1.2.1.3). Catalysed by aldehyde dehydrogenase (NAD+): OF820_07050.

[Modules complete in this genome]
UDP-GlcA/GalA biosynthesis, UDP-Glc => UDP-GlcA => UDP-GalA (M00999)
